Citric acid cycle in Paenibacillus antibioticophila GD11
Subsystem of AGORA2 Paenibacillus antibioticophila GD11, a genome-scale metabolic model of Paenibacillus antibioticophila GD11, version 2.01. It holds 15 reactions and 16 genes.
Reactions are grouped by the subsystem they have in other AGORA2 strains.

- Citrate ⇌ cis-Aconitate + H2O in the cytoplasm. aconitase (half-reaction A, Citrate hydro-lyase) (EC 4.2.1.3), encoded by unknown gene and TX85_RS14155. MetaNetX MNXR443.
- cis-Aconitate + H2O ⇌ Isocitrate in the cytoplasm. aconitase (half-reaction B, Isocitrate hydro-lyase) (EC 4.2.1.3), encoded by unknown gene and TX85_RS14155. MetaNetX MNXR30609.
- Isocitrate + NAD+ ⇌ 2-Oxoglutarate + CO2 + NADH in the cytoplasm. isocitrate dehydrogenase NAD (EC 1.1.1.41), no gene assigned. MetaNetX MNXR31728.
- Isocitrate + NADP+ ⇌ 2-Oxoglutarate + CO2 + NADPH in the cytoplasm. isocitrate dehydrogenase (NADP) (EC 1.1.1.42), no gene assigned.
- CO2 + Reduced ferredoxin + Succinyl-CoA ⇌ 2-Oxoglutarate + CoA + Oxidized ferredoxin + H+ in the cytoplasm. 2-oxoglutarate synthase (rev) (EC 1.2.7.3), encoded by TX85_RS07275 or TX85_RS07280. MetaNetX MNXR84838.
- Citrate + CoA + H+ ⇌ Acetyl-CoA + H2O + Oxaloacetate in the cytoplasm. Oxaloacetate synthase, reversible (EC 2.3.3.1, 2.3.3.3, 4.1.3.7), encoded by TX85_RS03350. MetaNetX MNXR1298.
- L-malate + NAD+ ⇌ H+ + NADH + Oxaloacetate in the cytoplasm. Malate Dehydrogenase (EC 1.1.1.299, 1.1.1.37), encoded by TX85_RS03360. Rhea 21435; KEGG R00342; MetaNetX MNXR101439.
- FADH2 + Ubiquinone-8 ⇌ FAD + Ubiquinol-8 in the cytoplasm. succinate dehyrdogenase (EC 1.3.99.1), encoded by (TX85_RS21225 and TX85_RS21220) or TX85_RS21230. MetaNetX MNXR84240.
- Fumarate + Menaquinol 8 → Menaquinone 8 + Succinate in the cytoplasm. fumarate reductase (EC 1.3.99.1), encoded by TX85_RS21225 or (TX85_RS21230 and (TX85_RS23125 or TX85_RS16995 or TX85_RS21595 or TX85_RS19245) and unknown genes or (TX85_RS21225 and TX85_RS21220). MetaNetX MNXR26704.
- FAD + Succinate ⇌ FADH2 + Fumarate in the cytoplasm. succinate dehydrogenase (EC 1.3.5.2), encoded by (TX85_RS21225 and TX85_RS21220 and TX85_RS21230) or TX85_RS21595 or TX85_RS19245 or TX85_RS16995 or TX85_RS23125. MetaNetX MNXR82874.
- 2-Demethylmenaquinol 8 + Fumarate → 2-Demethylmenaquinone 8 + Succinate in the cytoplasm. fumarate reductase (EC 1.3.99.1), encoded by TX85_RS21225 or unknown genes and (TX85_RS19245 or TX85_RS21595 or TX85_RS16995 or TX85_RS23125) and TX85_RS21230) or (TX85_RS21225 and TX85_RS21220). MetaNetX MNXR69006.
- Ubiquinone-8 + Succinate → Fumarate + Ubiquinol-8 in the cytoplasm. succinate dehydrogenase (irreversible) (EC 1.3.5.2), encoded by TX85_RS21225 or unknown genes and TX85_RS21230 and (TX85_RS23125 or TX85_RS16995 or TX85_RS19245 or TX85_RS21595) and unknown gene) or (TX85_RS21220 and TX85_RS21225). MetaNetX MNXR69008.
- Fumarate + Ubiquinol-8 → Ubiquinone-8 + Succinate in the cytoplasm. fumarate reductase (EC 1.3.99.1), no gene assigned.
- ATP + CoA + Succinate ⇌ ADP + phosphate + Succinyl-CoA in the cytoplasm. succinyl-CoA synthetase (ADP-forming) (EC 6.2.1.5), encoded by TX85_RS06815 and (TX85_RS06810 or TX85_RS07480). MetaNetX MNXR4958.
- Fumarate + H2O ⇌ L-malate in the cytoplasm. Fumarase (EC 4.2.1.2), encoded by TX85_RS03385. Rhea 12463; KEGG R01082; MetaNetX MNXR99705.